Epigenetic regulation of adipogenesis genes by MLL3 and MLL4 complexes

Organism: Canis familiaris
Source: Reactome R-CFA-9851695

Inferred computationally, by protein orthology, from the curated human pathway; names of forms and residue numbers follow that pathway's proteins.

References, PMID: 29663555, 24368734, 32601106, 27806304, 28067305, 27157542, 29263365, 30335158, 19047629, 18372346

Part of: Epigenetic regulation of gene expression by MLL3 and MLL4 complexes
Contains the pathways:
- MLL4 and MLL3 complexes regulate expression of PPARG target genes in adipogenesis and hepatic steatosis

Genes (sub-pathways included) (58): A0A8I3NGV0, A0A8I3NWA6, A0A8I3NZV6, A0A8I3Q3X7, ABL1, AJUBA, CDK5, CDK8, CREBBP, EP300, GPS2, H2AC16, H2AC4, H2AC6, H2AJ, H2AX, H2AZ2, H2BC10, H2BC15, H2BC2, H2BC21, H2BC26, H2BC27, H2BC3, H3C4, HDAC3, LOC119867697, LOC119877881, LOC119877882, LOC612779, MED1, MED10, MED13, MED14, MED16, MED17, MED20, MED23, MED24, MED27, MED30, MED31, MED4, MED6, MED7, NCOA1, NCOA2, NCOA3, NCOR1, NCOR2, PPARG, PPARGC1A, PPARGC1B, RB1, RXRA, SIRT1, TBL1X, TBL1XR1